Fatty acid biosynthesis in Thermogemmatispora tikiterensis

Class: Lipid metabolism. Proteins placed by automatic annotation (unreviewed entries).

Member: 3-oxoacyl-[acyl-carrier-protein] reductase (EC 1.1.1.100). Genes: A4R35_04315 (A0A328VAU9)
  a (3R)-hydroxyacyl-[ACP] + NADP(+) = a 3-oxoacyl-[ACP] + NADPH + H(+) [RHEA:17397]
Member: beta-ketoacyl-[acyl-carrier-protein] synthase I (EC 2.3.1.41); beta-ketoacyl-[acyl-carrier-protein] synthase II (EC 2.3.1.179). Genes: A4R35_13185 (A0A328VQT3)
  a fatty acyl-[ACP] + malonyl-[ACP] + H(+) = a 3-oxoacyl-[ACP] + holo-[ACP] + CO2 [RHEA:22836]
  (9Z)-hexadecenoyl-[ACP] + malonyl-[ACP] + H(+) = 3-oxo-(11Z)-octadecenoyl-[ACP] + holo-[ACP] + CO2 [RHEA:55040]
Other members. Genes: A4R35_13190 (A0A328VFL5), acpP (A4R35_16240, A0A328VMQ0)
